A KEGG organism pathway
Organism: Azonexus hydrophilus (Prokaryotes > Bacteria > Betaproteobacteria > Azonexus)
The steps and any description are KEGG's general ones. This genome's genes are matched to them by orthology.

## Reactions
* Succinate + Quinone => Fumarate + Hydroquinone. Quinone + Succinate <=> Hydroquinone + Fumarate (R02164, EC 1.3.5.1). Catalysed by succinate dehydrogenase flavoprotein subunit: AADV58_10710; succinate dehydrogenase flavoprotein subunit: sdhA (AADV58_11935); succinate dehydrogenase iron-sulfur subunit: AADV58_11930; succinate dehydrogenase cytochrome b subunit: sdhC (AADV58_11945); succinate dehydrogenase membrane anchor subunit: sdhD (AADV58_11940); succinate dehydrogenase iron-sulfur subunit: AADV58_10715; succinate dehydrogenase subunit C: AADV58_10705.
* Ubiquinone + NADH + H+ => Ubiquinol + NAD+. Ubiquinone + NADH + H+ + 4 H+ <=> Ubiquinol + NAD+ + 4 H+ (R11945, EC 7.1.1.2). Catalysed by NADH-quinone oxidoreductase subunit A: ndhC (AADV58_14335); NADH-quinone oxidoreductase subunit B: AADV58_14330; NADH-quinone oxidoreductase subunit C: AADV58_14325; NADH-quinone oxidoreductase subunit D: AADV58_14320; NADH-quinone oxidoreductase subunit E: nuoE (AADV58_14315); NADH-quinone oxidoreductase subunit F: nuoF (AADV58_14310); NADH-quinone oxidoreductase subunit G: nuoG (AADV58_14305); NADH-quinone oxidoreductase subunit H: nuoH (AADV58_14300); NADH-quinone oxidoreductase subunit I: nuoI (AADV58_14295); NADH-quinone oxidoreductase subunit J: AADV58_14290; NADH-quinone oxidoreductase subunit K: nuoK (AADV58_14285); NADH-quinone oxidoreductase subunit L: nuoL (AADV58_14280); NADH-quinone oxidoreductase subunit M: AADV58_04285, AADV58_04300, AADV58_04305, AADV58_14275; NADH-quinone oxidoreductase subunit N: nuoN (AADV58_14270).

## Other genes on the map
* petA (AADV58_05810): (GenBank) ubiquinol-cytochrome c reductase iron-sulfur subunit [K00411; EC 7.1.1.8]
* petA (AADV58_12310): (GenBank) ubiquinol-cytochrome c reductase iron-sulfur subunit [K00411; EC 7.1.1.8]
* AADV58_05815: cytochrome b N-terminal domain-containing protein [K00412]
* AADV58_05820: cytochrome c1 [K00413]
* ccoN (AADV58_14985): (GenBank) cytochrome-c oxidase, cbb3-type subunit I [K00404; EC 7.1.1.9]
* ccoO (AADV58_14980): (GenBank) cytochrome-c oxidase, cbb3-type subunit II [K00405]
* AADV58_14975: CcoQ/FixQ family Cbb3-type cytochrome c oxidase assembly chaperone [K00407]
* ccoP (AADV58_14970): (GenBank) cytochrome-c oxidase, cbb3-type subunit III [K00406]
* AADV58_12300: cytochrome ubiquinol oxidase subunit I [K00425; EC 7.1.1.7]
* cydB (AADV58_12305): (GenBank) cytochrome d ubiquinol oxidase subunit II [K00426; EC 7.1.1.7]
* cydX (AADV58_12315): (GenBank) cytochrome bd-I oxidase subunit CydX [K00424; EC 7.1.1.7]
* AADV58_00025: c-type cytochrome [K08738]
* AADV58_05385: c-type cytochrome [K08738]
* AADV58_17955: c-type cytochrome [K08738]
* atpA (AADV58_02110): (GenBank) F0F1 ATP synthase subunit alpha [K02111; EC 7.1.2.2, 7.2.2.1]
* atpD (AADV58_02100): (GenBank) F0F1 ATP synthase subunit beta [K02112; EC 7.1.2.2, 7.2.2.1]
* atpG (AADV58_02105): (GenBank) F0F1 ATP synthase subunit gamma [K02115]
* AADV58_02115: F0F1 ATP synthase subunit delta [K02113]
* AADV58_02095: F0F1 ATP synthase subunit epsilon [K02114]
* atpB (AADV58_02130): (GenBank) F0F1 ATP synthase subunit A [K02108]
* AADV58_02120: F0F1 ATP synthase subunit B [K02109]
* atpE (AADV58_02125): (GenBank) F0F1 ATP synthase subunit C [K02110]
* ppa (AADV58_12875): (GenBank) inorganic diphosphatase [K01507; EC 3.6.1.1]
* ppk1 (AADV58_08250): (GenBank) polyphosphate kinase 1 [K00937; EC 2.7.4.1]
* ppk2 (AADV58_04070): (GenBank) polyphosphate kinase 2 [K22468; EC 2.7.4.34]

The pathway described above: Oxidative phosphorylation - Azonexus hydrophilus
KEGG pathway ahv00190
Class: Metabolism > Energy metabolism

## Modules complete in this genome
* Cytochrome c oxidase, cbb3-type (M00156)
* Cytochrome bd ubiquinol oxidase (M00153)
* NADH:quinone oxidoreductase, prokaryotes (M00144)
* Succinate dehydrogenase, prokaryotes (M00149)
* Cytochrome bc1 complex respiratory unit (M00151)
* F-type ATPase, prokaryotes and chloroplasts (M00157)
